Organism: Mycolicibacterium sarraceniae. Proteins placed by automatic annotation (unreviewed entries).

Other members. Genes: MSAR_29230 (A0A7I7SS01)

Pathway: dTDP-L-rhamnose biosynthesis (carbohydrate biosynthesis) in Mycolicibacterium sarraceniae.
